Organism: Hapsidospora chrysogenum ATCC 11550. Proteins placed by automatic annotation (unreviewed entries).

Sub-pathway: S-methyl-5-thio-alpha-D-ribose 1-phosphate from S-methyl-5'-thioadenosine (phosphorylase route)
Step 1 of 1: S-methyl-5'-thioadenosine phosphorylase (EC 2.4.2.28). Genes: ACRE_081580 (A0A086SVK0)
  S-methyl-5'-thioadenosine + phosphate = 5-(methylsulfanyl)-alpha-D-ribose 1-phosphate + adenine [RHEA:11852]

Sub-pathway: L-methionine from S-methyl-5-thio-alpha-D-ribose 1-phosphate
Step 1 of 6: S-methyl-5-thioribose-1-phosphate isomerase (EC 5.3.1.23). Genes: MRI1 (ACRE_004150, A0A086THE9)
  5-(methylsulfanyl)-alpha-D-ribose 1-phosphate = 5-(methylsulfanyl)-D-ribulose 1-phosphate [RHEA:19989]
Step 2 of 6: methylthioribulose 1-phosphate dehydratase (EC 4.2.1.109). Genes: MDE1 (ACRE_062650, A0A086T0V0)
  5-(methylsulfanyl)-D-ribulose 1-phosphate = 5-methylsulfanyl-2,3-dioxopentyl phosphate + H2O [RHEA:15549]
Step 3 of 6: acireductone synthase (EC 3.1.3.77). Genes: UTR4 (ACRE_061510, A0A086T193)
  5-methylsulfanyl-2,3-dioxopentyl phosphate + H2O = 1,2-dihydroxy-5-(methylsulfanyl)pent-1-en-3-one + phosphate [RHEA:21700]
Step 5 of 6: acireductone dioxygenase (Fe(2+)-requiring) (EC 1.13.11.54); acireductone dioxygenase (Ni(2+)-requiring) (EC 1.13.11.53). Genes: ADI1 (ACRE_061300, A0A086T179)
  1,2-dihydroxy-5-(methylsulfanyl)pent-1-en-3-one + O2 = 4-methylsulfanyl-2-oxobutanoate + formate + 2 H(+) [RHEA:24504]
  1,2-dihydroxy-5-(methylsulfanyl)pent-1-en-3-one + O2 = 3-(methylsulfanyl)propanoate + CO + formate + 2 H(+) [RHEA:14161]

Pathway: L-methionine biosynthesis via salvage pathway (amino-acid biosynthesis) in Hapsidospora chrysogenum ATCC 11550.
